EMBL GEMs Pantoea ananatis LMG 20103: Glycerophospholipid metabolism (part 1 of 2)
Organism: Pantoea ananatis LMG 20103
222 reactions and 27 genes.
The model file names no subsystems; reactions are grouped by the subsystem or pathway that their identifiers have in BiGG, VMH, KEGG or MetaCyc, so a group may be only a fragment of its pathway.

reaction | equation | compartment | EC | gene rule | PMID
Acyl-(acyl carrier protein):phosphate acyltransferase (C12:0) | Dodecanoyl-ACP (n-C12:0ACP) + H+ + Phosphate → Acyl carrier protein + Dodecanoly-phosphate (n-C12:0) | cytosol | - | WP_003849865.1 and WP_013025363.1 | -
Acyl-phosphate:glycerol-3-phosphate acyltransferase (C12:0) | Dodecanoly-phosphate (n-C12:0) + Glycerol 3-phosphate → 1-dodecanoyl-sn-glycerol 3-phosphate + H+ + Phosphate | cytosol | - | WP_013027256.1 | -
1-tetradecanoyl-sn-glycerol 3-phosphate O-acyltransferase (n-C12:0) | 1-dodecanoyl-sn-glycerol 3-phosphate + Dodecanoyl-ACP (n-C12:0ACP) → Acyl carrier protein + 1,2-didodecanoyl-sn-glycerol 3-phosphate | cytosol | 2.3.1.51 | WP_013027228.1 | -
CDP-diacylglycerol synthetase (n-C12:0) | CTP + H+ + 1,2-didodecanoyl-sn-glycerol 3-phosphate → CDP-1,2-didodecanoylglycerol + Diphosphate | cytosol | 2.7.7.41 | WP_013024691.1 | -
CDP-Diacylglycerol pyrophostatase (n-C12:0) | CDP-1,2-didodecanoylglycerol + H2O → CMP + 2 H+ + 1,2-didodecanoyl-sn-glycerol 3-phosphate | cytosol | 3.6.1.26 | WP_013027703.1 | -
Phosphatidate phosphatase (n-C12:0) | H2O + 1,2-didodecanoyl-sn-glycerol 3-phosphate → 1,2-Diacyl-sn-glycerol (didodecanoyl, n-C12:0) + Phosphate | cytosol | - | WP_013025928.1 | -
Diacylglycerol kinase (n-C12:0) | 1,2-Diacyl-sn-glycerol (didodecanoyl, n-C12:0) + ATP → ADP + H+ + 1,2-didodecanoyl-sn-glycerol 3-phosphate | cytosol | - | WP_013024155.1 | -
Phosphatidylglycerol synthase (n-C12:0) | CDP-1,2-didodecanoylglycerol + Glycerol 3-phosphate → CMP + H+ + Phosphatidylglycerophosphate (didodecanoyl, n-C12:0) | cytosol | 2.7.8.5 | WP_006118776.1 | -
Phosphatidylglycerol phosphate phosphatase (n-C14:0) | H2O + Phosphatidylglycerophosphate (didodecanoyl, n-C12:0) → Phosphatidylglycerol (didodecanoyl, n-C12:0) + Phosphate | cytosol | 3.1.3.27 | WP_013024863.1 or WP_013025928.1 | -
Phosphatidylserine syntase (n-C12:0) | CDP-1,2-didodecanoylglycerol + L-Serine → CMP + H+ + Phosphatidylserine (didodecanoyl, n-C12:0) | cytosol | 2.7.8.8 | WP_014605188.1 | -
Phosphatidylserine decarboxylase (n-C12:0) | H+ + Phosphatidylserine (didodecanoyl, n-C12:0) → CO2 + Phosphatidylethanolamine (didodecanoyl, n-C12:0) | cytosol | 4.1.1.65 | WP_014604894.1 | -
Acylphosphatase (C12:0) | Dodecanoly-phosphate (n-C12:0) + H2O → Dodecanoate (n-C12:0) + 2 H+ + Phosphate | cytosol | - | WP_013025288.1 | -
2-acyl-glycerophospho-ethanolamine acyltransferase (n-C12:0) | 2-Acyl-sn-glycero-3-phosphoethanolamine (n-C12:0) + ATP + Dodecanoate (n-C12:0) → AMP + Phosphatidylethanolamine (didodecanoyl, n-C12:0) + Diphosphate | cytosol | - | WP_013024378.1 | -
2-acyl-glycerophospho-glycerol acyltransferase (n-C12:0) | 2-Acyl-sn-glycero-3-phosphoglycerol (n-C12:0) + ATP + Dodecanoate (n-C12:0) → AMP + Phosphatidylglycerol (didodecanoyl, n-C12:0) + Diphosphate | cytosol | - | WP_013024378.1 | -
Acyl-(acyl carrier protein):phosphate acyltransferase (C14:0) | H+ + Myristoyl-ACP (n-C14:0ACP) + Phosphate → Acyl carrier protein + Tetradecanoyl-phosphate (n-C14:0) | cytosol | - | WP_003849865.1 and WP_013025363.1 | -
Acyl-phosphate:glycerol-3-phosphate acyltransferase (C14:0) | Glycerol 3-phosphate + Tetradecanoyl-phosphate (n-C14:0) → 1-tetradecanoyl-sn-glycerol 3-phosphate + H+ + Phosphate | cytosol | - | WP_013027256.1 | -
1-tetradecanoyl-sn-glycerol 3-phosphate O-acyltransferase (n-C14:0) | 1-tetradecanoyl-sn-glycerol 3-phosphate + Myristoyl-ACP (n-C14:0ACP) → Acyl carrier protein + 1,2-ditetradecanoyl-sn-glycerol 3-phosphate | cytosol | 2.3.1.51 | WP_013027228.1 | -
CDP-diacylglycerol synthetase (n-C14:0) | CTP + H+ + 1,2-ditetradecanoyl-sn-glycerol 3-phosphate → CDP-1,2-ditetradecanoylglycerol + Diphosphate | cytosol | 2.7.7.41 | WP_013024691.1 | -
CDP-Diacylglycerol pyrophostatase (n-C14:0) | CDP-1,2-ditetradecanoylglycerol + H2O → CMP + 2 H+ + 1,2-ditetradecanoyl-sn-glycerol 3-phosphate | cytosol | 3.6.1.26 | WP_013027703.1 | -
Phosphatidate phosphatase (n-C14:0) | H2O + 1,2-ditetradecanoyl-sn-glycerol 3-phosphate → 1,2-Diacyl-sn-glycerol (ditetradecanoyl, n-C14:0) + Phosphate | cytosol | - | WP_013025928.1 | -
Diacylglycerol kinase (n-C14:0) | 1,2-Diacyl-sn-glycerol (ditetradecanoyl, n-C14:0) + ATP → ADP + H+ + 1,2-ditetradecanoyl-sn-glycerol 3-phosphate | cytosol | - | WP_013024155.1 | -
Phosphatidylglycerol synthase (n-C14:0) | CDP-1,2-ditetradecanoylglycerol + Glycerol 3-phosphate → CMP + H+ + Phosphatidylglycerophosphate (ditetradecanoyl, n-C14:0) | cytosol | - | WP_006118776.1 | -
Phosphatidylglycerol phosphate phosphatase (n-C14:0) | H2O + Phosphatidylglycerophosphate (ditetradecanoyl, n-C14:0) → Phosphatidylglycerol (ditetradecanoyl, n-C14:0) + Phosphate | cytosol | - | WP_013024863.1 or WP_013025928.1 | -
Phosphatidylserine syntase (n-C14:0) | CDP-1,2-ditetradecanoylglycerol + L-Serine → CMP + H+ + Phosphatidylserine (ditetradecanoyl, n-C14:0) | cytosol | - | WP_014605188.1 | -
Phosphatidylserine decarboxylase (n-C14:0) | H+ + Phosphatidylserine (ditetradecanoyl, n-C14:0) → CO2 + Phosphatidylethanolamine (ditetradecanoyl, n-C14:0) | cytosol | - | WP_014604894.1 | -
Acylphosphatase (C14:0) | H2O + Tetradecanoyl-phosphate (n-C14:0) → 2 H+ + Phosphate + Tetradecanoate (n-C14:0) | cytosol | - | WP_013025288.1 | -
2-acyl-glycerophospho-ethanolamine acyltransferase (n-C14:0) | 2-Acyl-sn-glycero-3-phosphoethanolamine (n-C14:0) + ATP + Tetradecanoate (n-C14:0) → AMP + Phosphatidylethanolamine (ditetradecanoyl, n-C14:0) + Diphosphate | cytosol | - | WP_013024378.1 | -
2-acyl-glycerophospho-glycerol acyltransferase (n-C14:0) | 2-Acyl-sn-glycero-3-phosphoglycerol (n-C14:0) + ATP + Tetradecanoate (n-C14:0) → AMP + Phosphatidylglycerol (ditetradecanoyl, n-C14:0) + Diphosphate | cytosol | - | WP_013024378.1 | -
Acyl-(acyl carrier protein):phosphate acyltransferase (C14:1) | H+ + Phosphate + Cis-tetradec-7-enoyl-[acyl-carrier protein] (n-C14:1) → Acyl carrier protein + Tetradecanoyl-phosphate (n-C14:1) | cytosol | - | WP_003849865.1 and WP_013025363.1 | -
Acyl-phosphate:glycerol-3-phosphate acyltransferase (C14:1) | Glycerol 3-phosphate + Tetradecanoyl-phosphate (n-C14:1) → 1-tetradec-7-enoyl-sn-glycerol 3-phosphate + H+ + Phosphate | cytosol | - | WP_013027256.1 | -
1-tetradec-7-enoyl-sn-glycerol 3-phosphate O-acyltransferase (n-C14:1) | 1-tetradec-7-enoyl-sn-glycerol 3-phosphate + Cis-tetradec-7-enoyl-[acyl-carrier protein] (n-C14:1) → Acyl carrier protein + 1,2-ditetradec-7-enoyl-sn-glycerol 3-phosphate | cytosol | 2.3.1.51 | WP_013027228.1 | -
CDP-diacylglycerol synthetase (n-C14:1) | CTP + H+ + 1,2-ditetradec-7-enoyl-sn-glycerol 3-phosphate → CDP-1,2-ditetradec-7-enoylglycerol + Diphosphate | cytosol | 2.7.7.41 | WP_013024691.1 | -
CDP-Diacylglycerol pyrophostatase (n-C14:1) | CDP-1,2-ditetradec-7-enoylglycerol + H2O → CMP + 2 H+ + 1,2-ditetradec-7-enoyl-sn-glycerol 3-phosphate | cytosol | 3.6.1.26 | WP_013027703.1 | -
Phosphatidate phosphatase (n-C14:1) | H2O + 1,2-ditetradec-7-enoyl-sn-glycerol 3-phosphate → 1,2-Diacyl-sn-glycerol (ditetradec-7-enoyl, n-C14:1) + Phosphate | cytosol | - | WP_013025928.1 | -
Diacylglycerol kinase (n-C14:1) | 1,2-Diacyl-sn-glycerol (ditetradec-7-enoyl, n-C14:1) + ATP → ADP + H+ + 1,2-ditetradec-7-enoyl-sn-glycerol 3-phosphate | cytosol | - | WP_013024155.1 | -
Phosphatidylglycerol synthase (n-C14:1) | CDP-1,2-ditetradec-7-enoylglycerol + Glycerol 3-phosphate → CMP + H+ + Phosphatidylglycerophosphate (ditetradec-7-enoyl, n-C14:1) | cytosol | - | WP_006118776.1 | -
Phosphatidylglycerol phosphate phosphatase (n-C14:1) | H2O + Phosphatidylglycerophosphate (ditetradec-7-enoyl, n-C14:1) → Phosphatidylglycerol (ditetradec-7-enoyl, n-C14:1) + Phosphate | cytosol | - | WP_013024863.1 or WP_013025928.1 | -
Phosphatidylserine syntase (n-C14:1) | CDP-1,2-ditetradec-7-enoylglycerol + L-Serine → CMP + H+ + Phosphatidylserine (ditetradec-7-enoyl, n-C14:1) | cytosol | - | WP_014605188.1 | -
Phosphatidylserine decarboxylase (n-C14:1) | H+ + Phosphatidylserine (ditetradec-7-enoyl, n-C14:1) → CO2 + Phosphatidylethanolamine (ditetradec-7-enoyl, n-C14:1) | cytosol | - | WP_014604894.1 | -
Acylphosphatase (C14:1) | H2O + Tetradecanoyl-phosphate (n-C14:1) → 2 H+ + Phosphate + Tetradecenoate (n-C14:1) | cytosol | - | WP_013025288.1 | -
2-acyl-glycerophospho-ethanolamine acyltransferase (n-C14:1) | 2-Acyl-sn-glycero-3-phosphoethanolamine (n-C14:1) + ATP + Tetradecenoate (n-C14:1) → AMP + Phosphatidylethanolamine (ditetradec-7-enoyl, n-C14:1) + Diphosphate | cytosol | - | WP_013024378.1 | -
2-acyl-glycerophospho-glycerol acyltransferase (n-C14:1) | 2-Acyl-sn-glycero-3-phosphoglycerol (n-C14:1) + ATP + Tetradecenoate (n-C14:1) → AMP + Phosphatidylglycerol (ditetradec-7-enoyl, n-C14:1) + Diphosphate | cytosol | - | WP_013024378.1 | -
Acyl-(acyl carrier protein):phosphate acyltransferase (C16:0) | H+ + Palmitoyl-ACP (n-C16:0ACP) + Phosphate → Acyl carrier protein + Hexadecanoyl-phosphate (n-C16:0) | cytosol | - | WP_003849865.1 and WP_013025363.1 | -
Acyl-phosphate:glycerol-3-phosphate acyltransferase (C16:0) | Glycerol 3-phosphate + Hexadecanoyl-phosphate (n-C16:0) → 1-hexadecanoyl-sn-glycerol 3-phosphate + H+ + Phosphate | cytosol | - | WP_013027256.1 | -
1-hexadecanoyl-sn-glycerol 3-phosphate O-acyltransferase (n-C16:0) | 1-hexadecanoyl-sn-glycerol 3-phosphate + Palmitoyl-ACP (n-C16:0ACP) → Acyl carrier protein + 1,2-dihexadecanoyl-sn-glycerol 3-phosphate | cytosol | 2.3.1.51 | WP_013024445.1 or WP_013027228.1 | -
CDP-diacylglycerol synthetase (n-C16:0) | CTP + H+ + 1,2-dihexadecanoyl-sn-glycerol 3-phosphate → CDP-1,2-dihexadecanoylglycerol + Diphosphate | cytosol | 2.7.7.41 | WP_013024691.1 | -
CDP-Diacylglycerol pyrophostatase (n-C16:0) | CDP-1,2-dihexadecanoylglycerol + H2O → CMP + 2 H+ + 1,2-dihexadecanoyl-sn-glycerol 3-phosphate | cytosol | 3.6.1.26 | WP_013027703.1 | -
Phosphatidate phosphatase (n-C16:0) | H2O + 1,2-dihexadecanoyl-sn-glycerol 3-phosphate → 1,2-Diacyl-sn-glycerol (dihexadecanoyl, n-C16:0) + Phosphate | cytosol | 3.1.3.4 | WP_013025928.1 | -
Diacylglycerol kinase (n-C16:0) | 1,2-Diacyl-sn-glycerol (dihexadecanoyl, n-C16:0) + ATP → ADP + H+ + 1,2-dihexadecanoyl-sn-glycerol 3-phosphate | cytosol | 2.7.1.107 | WP_013024155.1 | -
Phosphatidylglycerol synthase (n-C16:0) | CDP-1,2-dihexadecanoylglycerol + Glycerol 3-phosphate → CMP + H+ + Phosphatidylglycerophosphate (dihexadecanoyl, n-C16:0) | cytosol | 2.7.8.5 | WP_006118776.1 | -
Phosphatidylglycerol phosphate phosphatase (n-C16:0) | H2O + Phosphatidylglycerophosphate (dihexadecanoyl, n-C16:0) → Phosphatidylglycerol (dihexadecanoyl, n-C16:0) + Phosphate | cytosol | 3.1.3.27 | WP_013024863.1 or WP_013025928.1 | -
Phosphatidylserine syntase (n-C16:0) | CDP-1,2-dihexadecanoylglycerol + L-Serine → CMP + H+ + Phosphatidylserine (dihexadecanoyl, n-C16:0) | cytosol | 2.7.8.8 | WP_014605188.1 | -
Phosphatidylserine decarboxylase (n-C16:0) | H+ + Phosphatidylserine (dihexadecanoyl, n-C16:0) → CO2 + Phosphatidylethanolamine (dihexadecanoyl, n-C16:0) | cytosol | 4.1.1.65 | WP_014604894.1 | -
Acylphosphatase (C16:0) | H2O + Hexadecanoyl-phosphate (n-C16:0) → 2 H+ + Hexadecanoate (n-C16:0) + Phosphate | cytosol | - | WP_013025288.1 | -
2-acyl-glycerophospho-ethanolamine acyltransferase (n-C16:0) | 2-Acyl-sn-glycero-3-phosphoethanolamine (n-C16:0) + ATP + Hexadecanoate (n-C16:0) → AMP + Phosphatidylethanolamine (dihexadecanoyl, n-C16:0) + Diphosphate | cytosol | 2.3.1.40 | WP_013024378.1 | -
2-acyl-glycerophospho-glycerol acyltransferase (n-C16:0) | 2-Acyl-sn-glycero-3-phosphoglycerol (n-C16:0) + ATP + Hexadecanoate (n-C16:0) → AMP + Phosphatidylglycerol (dihexadecanoyl, n-C16:0) + Diphosphate | cytosol | - | WP_013024378.1 | -
Acyl-(acyl carrier protein):phosphate acyltransferase (C16:1) | H+ + Cis-hexadec-9-enoyl-[acyl-carrier protein] (n-C16:1) + Phosphate → Acyl carrier protein + Hexadecanoyl-phosphate (n-C16:1) | cytosol | - | WP_003849865.1 and WP_013025363.1 | -
Acyl-phosphate:glycerol-3-phosphate acyltransferase (C16:1) | Glycerol 3-phosphate + Hexadecanoyl-phosphate (n-C16:1) → 1-hexadec-9-enoyl-sn-glycerol 3-phosphate + H+ + Phosphate | cytosol | - | WP_013027256.1 | -
1-hexadec-7-enoyl-sn-glycerol 3-phosphate O-acyltransferase (n-C16:1) | 1-hexadec-9-enoyl-sn-glycerol 3-phosphate + Cis-hexadec-9-enoyl-[acyl-carrier protein] (n-C16:1) → Acyl carrier protein + 1,2-dihexadec-9-enoyl-sn-glycerol 3-phosphate | cytosol | 2.3.1.51 | WP_013027228.1 | -
CDP-diacylglycerol synthetase (n-C16:1) | CTP + H+ + 1,2-dihexadec-9-enoyl-sn-glycerol 3-phosphate → CDP-1,2-dihexadec-9-enoylglycerol + Diphosphate | cytosol | 2.7.7.41 | WP_013024691.1 | -
CDP-Diacylglycerol pyrophostatase (n-C16:1) | CDP-1,2-dihexadec-9-enoylglycerol + H2O → CMP + 2 H+ + 1,2-dihexadec-9-enoyl-sn-glycerol 3-phosphate | cytosol | 3.6.1.26 | WP_013027703.1 | -
Phosphatidate phosphatase (n-C16:1) | H2O + 1,2-dihexadec-9-enoyl-sn-glycerol 3-phosphate → 1,2-Diacyl-sn-glycerol (dihexadec-9-enoyl, n-C16:1) + Phosphate | cytosol | - | WP_013025928.1 | -
Diacylglycerol kinase (n-C16:1) | 1,2-Diacyl-sn-glycerol (dihexadec-9-enoyl, n-C16:1) + ATP → ADP + H+ + 1,2-dihexadec-9-enoyl-sn-glycerol 3-phosphate | cytosol | - | WP_013024155.1 | -
Phosphatidylglycerol synthase (n-C16:1) | CDP-1,2-dihexadec-9-enoylglycerol + Glycerol 3-phosphate → CMP + H+ + Phosphatidylglycerophosphate (dihexadec-9-enoyl, n-C16:1) | cytosol | 2.7.8.5 | WP_006118776.1 | -
Phosphatidylglycerol phosphate phosphatase (n-C16:1) | H2O + Phosphatidylglycerophosphate (dihexadec-9-enoyl, n-C16:1) → Phosphatidylglycerol (dihexadec-9-enoyl, n-C16:1) + Phosphate | cytosol | 3.1.3.27 | WP_013024863.1 or WP_013025928.1 | -
Phosphatidylserine syntase (n-C16:1) | CDP-1,2-dihexadec-9-enoylglycerol + L-Serine → CMP + H+ + Phosphatidylserine (dihexadec-9-enoyl, n-C16:1) | cytosol | 2.7.8.8 | WP_014605188.1 | -
Phosphatidylserine decarboxylase (n-C16:1) | H+ + Phosphatidylserine (dihexadec-9-enoyl, n-C16:1) → CO2 + Phosphatidylethanolamine (dihexadec-9enoyl, n-C16:1) | cytosol | 4.1.1.65 | WP_014604894.1 | -
Acylphosphatase (C16:1) | H2O + Hexadecanoyl-phosphate (n-C16:1) → 2 H+ + Hexadecenoate (n-C16:1) + Phosphate | cytosol | - | WP_013025288.1 | -
2-acyl-glycerophospho-ethanolamine acyltransferase (n-C16:1) | 2-Acyl-sn-glycero-3-phosphoethanolamine (n-C16:1) + ATP + Hexadecenoate (n-C16:1) → AMP + Phosphatidylethanolamine (dihexadec-9enoyl, n-C16:1) + Diphosphate | cytosol | - | WP_013024378.1 | -
2-acyl-glycerophospho-glycerol acyltransferase (n-C16:1) | 2-Acyl-sn-glycero-3-phosphoglycerol (n-C16:1) + ATP + Hexadecenoate (n-C16:1) → AMP + Phosphatidylglycerol (dihexadec-9-enoyl, n-C16:1) + Diphosphate | cytosol | - | WP_013024378.1 | -
Acyl-(acyl carrier protein):phosphate acyltransferase (C18:0) | H+ + Octadecanoyl-ACP (n-C18:0ACP) + Phosphate → Acyl carrier protein + Octadecanoyl-phosphate (n-C18:0) | cytosol | - | WP_003849865.1 and WP_013025363.1 | -
Acyl-phosphate:glycerol-3-phosphate acyltransferase (C18:0) | Glycerol 3-phosphate + Octadecanoyl-phosphate (n-C18:0) → 1-octadecanoyl-sn-glycerol 3-phosphate + H+ + Phosphate | cytosol | - | WP_013027256.1 | -
1-octadecanoyl-sn-glycerol 3-phosphate O-acyltransferase (n-C18:0) | 1-octadecanoyl-sn-glycerol 3-phosphate + Octadecanoyl-ACP (n-C18:0ACP) → Acyl carrier protein + 1,2-dioctadecanoyl-sn-glycerol 3-phosphate | cytosol | 2.3.1.51 | WP_013027228.1 | -
CDP-diacylglycerol synthetase (n-C18:0) | CTP + H+ + 1,2-dioctadecanoyl-sn-glycerol 3-phosphate → CDP-1,2-dioctadecanoylglycerol + Diphosphate | cytosol | 2.7.7.41 | WP_013024691.1 | -
CDP-Diacylglycerol pyrophostatase (n-C18:0) | CDP-1,2-dioctadecanoylglycerol + H2O → CMP + 2 H+ + 1,2-dioctadecanoyl-sn-glycerol 3-phosphate | cytosol | 3.6.1.26 | WP_013027703.1 | -
Phosphatidate phosphatase (n-C18:0) | H2O + 1,2-dioctadecanoyl-sn-glycerol 3-phosphate → 1,2-Diacyl-sn-glycerol (dioctadecanoyl, n-C18:0) + Phosphate | cytosol | - | WP_013025928.1 | -
Diacylglycerol kinase (n-C18:0) | 1,2-Diacyl-sn-glycerol (dioctadecanoyl, n-C18:0) + ATP → ADP + H+ + 1,2-dioctadecanoyl-sn-glycerol 3-phosphate | cytosol | - | WP_013024155.1 | -
Phosphatidylglycerol synthase (n-C18:0) | CDP-1,2-dioctadecanoylglycerol + Glycerol 3-phosphate → CMP + H+ + Phosphatidylglycerophosphate (dioctadecanoyl, n-C18:0) | cytosol | 2.7.8.5 | WP_006118776.1 | -
Phosphatidylglycerol phosphate phosphatase (n-C18:0) | H2O + Phosphatidylglycerophosphate (dioctadecanoyl, n-C18:0) → Phosphatidylglycerol (dioctadecanoyl, n-C18:0) + Phosphate | cytosol | 3.1.3.27 | WP_013024863.1 or WP_013025928.1 | -
Phosphatidylserine syntase (n-C18:0) | CDP-1,2-dioctadecanoylglycerol + L-Serine → CMP + H+ + Phosphatidylserine (dioctadecanoyl, n-C18:0) | cytosol | 2.7.8.8 | WP_014605188.1 | -
Phosphatidylserine decarboxylase (n-C18:0) | H+ + Phosphatidylserine (dioctadecanoyl, n-C18:0) → CO2 + Phosphatidylethanolamine (dioctadecanoyl, n-C18:0) | cytosol | 4.1.1.65 | WP_014604894.1 | -
Acylphosphatase (C18:0) | H2O + Octadecanoyl-phosphate (n-C18:0) → 2 H+ + Octadecanoate (n-C18:0) + Phosphate | cytosol | - | WP_013025288.1 | -
2-acyl-glycerophospho-ethanolamine acyltransferase (n-C18:0) | 2-Acyl-sn-glycero-3-phosphoethanolamine (n-C18:0) + ATP + Octadecanoate (n-C18:0) → AMP + Phosphatidylethanolamine (dioctadecanoyl, n-C18:0) + Diphosphate | cytosol | 2.3.1.40 | WP_013024378.1 | -
2-acyl-glycerophospho-glycerol acyltransferase (n-C18:0) | 2-Acyl-sn-glycero-3-phosphoglycerol (n-C18:0) + ATP + Octadecanoate (n-C18:0) → AMP + Phosphatidylglycerol (dioctadecanoyl, n-C18:0) + Diphosphate | cytosol | - | WP_013024378.1 | -
Acyl-(acyl carrier protein):phosphate acyltransferase (C18:1) | H+ + Cis-octadec-11-enoyl-[acyl-carrier protein] (n-C18:1) + Phosphate → Acyl carrier protein + Octadecanoyl-phosphate (n-C18:1) | cytosol | - | WP_003849865.1 and WP_013025363.1 | -
Acyl-phosphate:glycerol-3-phosphate acyltransferase (C18:1) | Glycerol 3-phosphate + Octadecanoyl-phosphate (n-C18:1) → 1-octadec-11-enoyl-sn-glycerol 3-phosphate + H+ + Phosphate | cytosol | - | WP_013027256.1 | -
1-octadec-7-enoyl-sn-glycerol 3-phosphate O-acyltransferase (n-C18:1) | 1-octadec-11-enoyl-sn-glycerol 3-phosphate + Cis-octadec-11-enoyl-[acyl-carrier protein] (n-C18:1) → Acyl carrier protein + 1,2-dioctadec-11-enoyl-sn-glycerol 3-phosphate | cytosol | 2.3.1.51 | WP_013027228.1 | -
CDP-diacylglycerol synthetase (n-C18:1) | CTP + H+ + 1,2-dioctadec-11-enoyl-sn-glycerol 3-phosphate → CDP-1,2-dioctadec-11-enoylglycerol + Diphosphate | cytosol | 2.7.7.41 | WP_013024691.1 | -
CDP-Diacylglycerol pyrophostatase (n-C18:1) | CDP-1,2-dioctadec-11-enoylglycerol + H2O → CMP + 2 H+ + 1,2-dioctadec-11-enoyl-sn-glycerol 3-phosphate | cytosol | 3.6.1.26 | WP_013027703.1 | -
Phosphatidate phosphatase (n-C18:1) | H2O + 1,2-dioctadec-11-enoyl-sn-glycerol 3-phosphate → 1,2-Diacyl-sn-glycerol (dioctadec-11-enoyl, n-C18:1) + Phosphate | cytosol | - | WP_013025928.1 | -
Diacylglycerol kinase (n-C18:1) | 1,2-Diacyl-sn-glycerol (dioctadec-11-enoyl, n-C18:1) + ATP → ADP + H+ + 1,2-dioctadec-11-enoyl-sn-glycerol 3-phosphate | cytosol | - | WP_013024155.1 | -
Phosphatidylglycerol synthase (n-C18:1) | CDP-1,2-dioctadec-11-enoylglycerol + Glycerol 3-phosphate → CMP + H+ + Phosphatidylglycerophosphate (dioctadec-11-enoyl, n-C18:1) | cytosol | 2.7.8.5 | WP_006118776.1 | -
Phosphatidylglycerol phosphate phosphatase (n-C18:1) | H2O + Phosphatidylglycerophosphate (dioctadec-11-enoyl, n-C18:1) → Phosphatidylglycerol (dioctadec-11-enoyl, n-C18:1) + Phosphate | cytosol | 3.1.3.27 | WP_013024863.1 or WP_013025928.1 | -
Phosphatidylserine syntase (n-C18:1) | CDP-1,2-dioctadec-11-enoylglycerol + L-Serine → CMP + H+ + Phosphatidylserine (dioctadec-11-enoyl, n-C18:1) | cytosol | 2.7.8.8 | WP_014605188.1 | -
Phosphatidylserine decarboxylase (n-C18:1) | H+ + Phosphatidylserine (dioctadec-11-enoyl, n-C18:1) → CO2 + Phosphatidylethanolamine (dioctadec-11-enoyl, n-C18:1) | cytosol | 4.1.1.65 | WP_014604894.1 | -
Acylphosphatase (C18:1) | H2O + Octadecanoyl-phosphate (n-C18:1) → 2 H+ + Octadecenoate (n-C18:1) + Phosphate | cytosol | - | WP_013025288.1 | -
2-acyl-glycerophospho-ethanolamine acyltransferase (n-C18:1) | 2-Acyl-sn-glycero-3-phosphoethanolamine (n-C18:1) + ATP + Octadecenoate (n-C18:1) → AMP + Phosphatidylethanolamine (dioctadec-11-enoyl, n-C18:1) + Diphosphate | cytosol | - | WP_013024378.1 | -
2-acyl-glycerophospho-glycerol acyltransferase (n-C18:1) | 2-Acyl-sn-glycero-3-phosphoglycerol (n-C18:1) + ATP + Octadecenoate (n-C18:1) → AMP + Phosphatidylglycerol (dioctadec-11-enoyl, n-C18:1) + Diphosphate | cytosol | - | WP_013024378.1 | -
Aldose reductase (acetol) | Acetol + H+ + NADH → (R)-Propane-1,2-diol + NAD+ | cytosol | - | WP_014605667.1 | -
Glycerophosphodiester phosphodiesterase (Glycerophosphocholine) | Sn-Glycero-3-phosphocholine + H2O → Choline + Glycerol 3-phosphate + H+ | cytosol | 3.1.4.46 | WP_013026587.1 or WP_014594802.1 | -
Glycerol-3-phosphate acyltransferase (C12:0) | Dodecanoyl-ACP (n-C12:0ACP) + Glycerol 3-phosphate → 1-dodecanoyl-sn-glycerol 3-phosphate + Acyl carrier protein | cytosol | 2.3.1.15 | WP_014595060.1 or (WP_003849865.1 and WP_014595060.1) | -
Glycerol-3-phosphate acyltransferase (C14:0) | Glycerol 3-phosphate + Myristoyl-ACP (n-C14:0ACP) → 1-tetradecanoyl-sn-glycerol 3-phosphate + Acyl carrier protein | cytosol | 2.3.1.15 | WP_014595060.1 or (WP_003849865.1 and WP_014595060.1) | -
Glycerol-3-phosphate acyltransferase (C14:1) | Glycerol 3-phosphate + Cis-tetradec-7-enoyl-[acyl-carrier protein] (n-C14:1) → 1-tetradec-7-enoyl-sn-glycerol 3-phosphate + Acyl carrier protein | cytosol | 2.3.1.15 | WP_014595060.1 or (WP_003849865.1 and WP_014595060.1) | -
Glycerol-3-phosphate acyltransferase (C16:0) | Glycerol 3-phosphate + Palmitoyl-ACP (n-C16:0ACP) → 1-hexadecanoyl-sn-glycerol 3-phosphate + Acyl carrier protein | cytosol | 2.3.1.15 | WP_014595060.1 or (WP_003849865.1 and WP_014595060.1) | -
Glycerol-3-phosphate acyltransferase (C16:1) | Glycerol 3-phosphate + Cis-hexadec-9-enoyl-[acyl-carrier protein] (n-C16:1) → 1-hexadec-9-enoyl-sn-glycerol 3-phosphate + Acyl carrier protein | cytosol | 2.3.1.15 | WP_014595060.1 or (WP_003849865.1 and WP_014595060.1) | -
Glycerol-3-phosphate acyltransferase (C18:0) | Glycerol 3-phosphate + Octadecanoyl-ACP (n-C18:0ACP) → 1-octadecanoyl-sn-glycerol 3-phosphate + Acyl carrier protein | cytosol | 2.3.1.15 | WP_014595060.1 or (WP_003849865.1 and WP_014595060.1) | -
Glycerol-3-phosphate acyltransferase (C18:1) | Glycerol 3-phosphate + Cis-octadec-11-enoyl-[acyl-carrier protein] (n-C18:1) → 1-octadec-11-enoyl-sn-glycerol 3-phosphate + Acyl carrier protein | cytosol | 2.3.1.15 | WP_014595060.1 or (WP_003849865.1 and WP_014595060.1) | -
Glycerol-3-phosphate dehydrogenase (NAD) | Glycerol 3-phosphate + NAD+ ⇌ Dihydroxyacetone phosphate + H+ + NADH | cytosol | 1.1.1.94 | WP_013027887.1 | -
Glycerol-3-phosphate dehydrogenase (NADP) | Dihydroxyacetone phosphate + H+ + NADPH → Glycerol 3-phosphate + NADP+ | cytosol | 1.1.1.94 | WP_024471411.1 | -
Glycerophosphodiester phosphodiesterase (Glycerophosphoserine) | Glycerophosphoserine + H2O → Glycerol 3-phosphate + H+ + L-Serine | cytosol | 3.1.4.46 | WP_013026587.1 or WP_014594802.1 | -
Glycerophosphodiester phosphodiesterase (Glycerophosphoinositol) | Sn-Glycero-3-phospho-1-inositol + H2O → Glycerol 3-phosphate + H+ + Myo-Inositol | cytosol | 3.1.4.44 | WP_013026587.1 or WP_014594802.1 | -
Glycerophosphodiester phosphodiesterase (Glycerophosphoinositol) | Sn-Glycero-3-phospho-1-inositol + H2O → Glycerol 3-phosphate + H+ + Myo-Inositol | periplasm | 3.1.4.44 | - | -
Lysophospholipase L2 (2-acylglycerophosphotidate, n-C12:0) | 2-dodecanoyl-sn-glycerol 3-phosphate + H2O → Dodecanoate (n-C12:0) + Glycerol 3-phosphate + 2 H+ | cytosol | 3.1.1.5 | WP_041457437.1 | -
Lysophospholipase L2 (2-acylglycerophosphotidate, n-C14:0) | 2-tetradecanoyl-sn-glycerol 3-phosphate + H2O → Glycerol 3-phosphate + 2 H+ + Tetradecanoate (n-C14:0) | cytosol | 3.1.1.5 | WP_041457437.1 | -
Lysophospholipase L2 (2-acylglycerophosphotidate, n-C14:1) | 2-tetradec-7-enoyl-sn-glycerol 3-phosphate + H2O → Glycerol 3-phosphate + 2 H+ + Tetradecenoate (n-C14:1) | cytosol | 3.1.1.5 | WP_041457437.1 | -
Lysophospholipase L2 (2-acylglycerophosphotidate, n-C16:0) | 2-hexadecanoyl-sn-glycerol 3-phosphate + H2O → Glycerol 3-phosphate + 2 H+ + Hexadecanoate (n-C16:0) | cytosol | 3.1.1.5 | WP_041457437.1 | -